# Proteoglycans in cancer - Sturnira hondurensis
KEGG pathway shon05205
Organism: Sturnira hondurensis (Eukaryotes > Animals > Mammals > Chiroptera)
Genes are placed on KEGG's reference pathway by orthology. The organism may not use every step.
Class: Human Diseases > Cancer: overview

Interactions and regulation (reference wiring, genes placed by orthology):
HPSE/HPSE2 changes state to SDC1.
SDC1 indirectly activates MAPK3/MAPK1 by phosphorylation.
MAPK3/MAPK1 indirectly induces expression of MMP9 and PLAU.
MMP9 inhibits SDC1.
ERBB2 activates GRB2.
ERBB2 binds CD44.
CD44 activates VAV2/VAV1/VAV3.
CD44 binds Hyaluronic acid.
VAV2/VAV1/VAV3 activates RAC1.
GRB2 indirectly activates HRAS group (HRAS, KRAS, NRAS, RRAS2, MRAS).
HRAS group activates BRAF/RAF1/ARAF.
BRAF/RAF1/ARAF activates MAP2K1/MAP2K2 by phosphorylation.
MAP2K1/MAP2K2 activates MAPK3/MAPK1 by phosphorylation.
SRC activates HCLS1/CTTN by phosphorylation.
COL1A1/COL1A2 activates ITGA2/ITGB1.
VTN activates ITGAV/ITGB3.
VTN binds Heparan sulfate.
Heparan sulfate binds ITGA2/ITGB1.
SDC1 activates ITGAV/ITGB3.
CD44 binds CDC42 and IQGAP1.
IQGAP1 activates MAPK3/MAPK1.
MAPK3/MAPK1 phosphorylates ELK1 and ESR1.
ESR1 induces expression of CCND1.
ELK1 induces expression of CCND1.
The complex of CDC42 + IQGAP1 binds ACTB/ACTG1.
Binding domain for HGF in heparin/heparan sulfate binds HGF.
GAB1 activates PIK3CD group (PIK3CD, PIK3CB, PIK3R2, PIK3R3, PIK3R1, 118995662 [PIK3CA_B_D]).
PIK3CD group indirectly activates AKT2/AKT1/AKT3 by phosphorylation.
BRAF/RAF1/ARAF indirectly activates MAPK3/MAPK1 by phosphorylation.
CD44 activates TIAM1, ARHGEF1 and ARHGEF12.
TIAM1 activates RAC1.
ARHGEF12 activates RHOA.
RHOA activates PLCE1.
PLCE1 acts indirectly on ITPR1/ITPR2/ITPR3.
ITPR1/ITPR2/ITPR3 indirectly activates CAMK2D group (CAMK2D, CAMK2B, CAMK2A, CAMK2G).
ARHGEF1 binds RHOA.
RHOA binds ROCK1/ROCK2.
ROCK1/ROCK2 acts indirectly on ANK1/ANK2/ANK3.
ROCK1/ROCK2 activates GAB1, SLC9A1 and PPP1CC group (PPP1CC, PPP1CA, PPP1CB, PPP1R12A, PPP1R12B, PPP1R12C) by phosphorylation.
ANK1/ANK2/ANK3 binds TIAM1.
SDC1 activates WNT1.
WNT1 activates FZD2 group (FZD2, FZD3, FZD4, FZD8, FZD5, FZD6, FZD7, FZD1, FZD10, FZD9).
FZD2 group indirectly activates CTNNB1.
EZR activates ACTB/ACTG1.
CD44 binds ANK1/ANK2/ANK3.
ANK1/ANK2/ANK3 activates ITPR1/ITPR2/ITPR3.
CD44 binds NANOG and TWIST1/TWIST2.
NANOG binds the complex of DDX5 + DROSHA and STAT3.
RDX activates ACTB/ACTG1.
MSN activates ACTB/ACTG1.
Binding domain for FGF2 in heparin/heparan sulfate binds FGF2.
FGF2 activates FGFR1.
FGFR1 activates FRS2 and PLCG1/PLCG2.
PLCG1/PLCG2 indirectly activates PRKCA/PRKCB/PRKCG.
FRS2 indirectly activates the complex of GRB2 + PTPN11.
The complex of GRB2 + PTPN11 activates SOS2/SOS1.
SOS2/SOS1 activates HRAS group.
HRAS group indirectly activates MAPK3/MAPK1 by phosphorylation.
SDC4 activates PRKCA, NUDT16L1, PXN and PTK2.
ITGB1 activates SRC.
SRC activates PTK2.
The complex of EGFR + CAV3 acts indirectly on CD63.
Binding domain for FGF2 in heparin/heparan sulfate binds HBEGF.
FGFR1 indirectly activates MAPK3/MAPK1 by phosphorylation.
HBEGF activates EGFR.
EGFR indirectly activates MAPK3/MAPK1 by phosphorylation.
GPC1 activates HBEGF and FGF2.
DCN binds IGF1, EGFR, the complex of TLR2 + TLR4 and ERBB2/ERBB3/ERBB4.
DCN inhibits TGFB1.
IGF1 binds IGF1R.
IGF1R activates PIK3CD group by phosphorylation.
PIK3CD group indirectly activates PDPK1.
AKT2/AKT1/AKT3 indirectly activates MTOR.
MTOR activates RPS6KB2/RPS6KB1 by phosphorylation.
RPS6KB2/RPS6KB1 activates the complex of 118996643 [EIF4B] + RPS6.
PDPK1 indirectly activates RPS6KB2/RPS6KB1.
EGFR indirectly activates CASP3 and MAPK3/MAPK1.
MAPK3/MAPK1 indirectly induces expression of CDKN1A.
ERBB2/ERBB3/ERBB4 indirectly inhibits CTNNB1, MYC and HIF1A.
MYC induces expression of TFAP4.
TFAP4 inhibits CDKN1A.
CTNNB1 induces expression of VEGFA.
HIF1A induces expression of VEGFA.
The complex of TLR2 + TLR4 indirectly induces expression of PDCD4, TNF and IL12B.
Heparan sulfate binds WNT1 group (WNT1, WNT2B, WNT2, WNT3A, WNT3, WNT4, WNT5A, WNT5B, WNT6, WNT7A, WNT7B, WNT8A, WNT8B, WNT9A, WNT9B, WNT10A, WNT10B, WNT11, WNT16).
WNT1 group activates FZD2 group.
GPC3 activates IGF2 and WNT1 group.
IGF2 activates IGF1R.
IGF1R indirectly activates MAPK3/MAPK1 by phosphorylation.
CBL indirectly inhibits MYC, CTNNB1 and HIF1A.
CBL indirectly induces expression of TIMP3 and THBS1.
THBS1 inhibits MMP2 and MMP9.
MMP2 inhibits VEGFA.
VEGFA inhibits KDR.
MMP9 inhibits VEGFA.
TIMP3 inhibits MMP2 and MMP9.
SHH/IHH binds Heparan sulfate.
SHH/IHH activates GPC3.
SHH/IHH dissociates from PTCH1.
PTCH1 binds SMO.
LUM activates FASLG.
LUM inhibits MDM2 and TGFB2.
FASLG activates FAS.
TGFB2 indirectly activates SMAD2 by phosphorylation.
MDM2 inhibits TP53.
HSPG2 activates ITGA2/ITGB1 and VEGFA.
HSPG2 changes state to HSPG2.
ITGA2/ITGB1 activates PTPN6 and PRKACA/PRKACB.
PTPN6 inhibits KDR by dephosphorylation.
PRKACA/PRKACB activates PTK2 by phosphorylation.
PTK2 activates MAPK12 group (MAPK12, MAPK11, MAPK13, MAPK14).
MAPK12 group activates HSPB2 by phosphorylation.
VEGFA activates KDR.
Heparan sulfate binds VEGFA.

Genes:
WNT2B (118981958): protein Wnt-2b isoform X1 [K00182]
WNT2 (118999582): protein Wnt-2 [K00182]
WNT3A (118982918): protein Wnt-3a [K00312]
WNT3 (119003572): proto-oncogene Wnt-3 [K00312]
WNT4 (118977789): protein Wnt-4 [K00408]
WNT5A (118983356): protein Wnt-5a isoform X1 [K00444]
WNT5B (118999993): protein Wnt-5b [K00444]
WNT6 (118975399): protein Wnt-6 [K00445]
WNT7A (118980903): protein Wnt-7a [K00572]
WNT7B (118989373): protein Wnt-7b isoform X1 [K00572]
WNT8A (118998773): protein Wnt-8a isoform X1 [K00714]
WNT8B (118999514): protein Wnt-8b [K00714]
PIK3CD (118986375): phosphatidylinositol 4,5-bisphosphate 3-kinase catalytic subunit delta isoform isoform X1 [K00922; EC 2.7.1.153]
118995662: phosphatidylinositol-4,5-bisphosphate 3-kinase catalytic subunit alpha/beta/delta [K00922; EC 2.7.1.153]
PIK3CB (118997522): phosphatidylinositol 4,5-bisphosphate 3-kinase catalytic subunit beta isoform isoform X1 [K00922; EC 2.7.1.153]
WNT9A (118982917): protein Wnt-9a isoform X1 [K01064]
WNT9B (119003661): protein Wnt-9b [K01064]
PLCG1 (118985484): 1-phosphatidylinositol 4,5-bisphosphate phosphodiesterase gamma-1 isoform X1 [K01116; EC 3.1.4.11]
PLAU (118993498): urokinase-type plasminogen activator [K01348; EC 3.4.21.73]
WNT10A (118975384): protein Wnt-10a [K01357]
WNT10B (118976497): protein Wnt-10b [K01357]
118993677: cathepsin L [K01365; EC 3.4.22.15]
CTSV (118993699): cathepsin L [K01365; EC 3.4.22.15]
WNT11 (118981616): protein Wnt-11 [K01384]
MMP2 (119001111): 72 kDa type IV collagenase [K01398; EC 3.4.24.24]
MMP9 (118985553): matrix metalloproteinase-9 isoform X1 [K01403; EC 3.4.24.35]
WNT16 (118994004): protein Wnt-16 [K01558]
CTNNB1 (118976240): catenin beta-1 [K02105]
CASP3 (118993073): caspase-3 [K02187; EC 3.4.22.56]
FZD2 (119001926): frizzled-2 [K02235]
FZD3 (118984344): frizzled-3 [K02329]
FZD4 (118984749): frizzled-4 isoform X1 [K02354]
FZD8 (118981065): frizzled-8 [K02375]
FZD5 (118985177): frizzled-5 [K02375]
FZD6 (118988582): frizzled-6 isoform X1 [K02376]
FZD7 (118985227): frizzled-7 [K02432]
FZD1 (119000959): frizzled-1 [K02432]
PIK3R2 (118975178): phosphatidylinositol 3-kinase regulatory subunit beta [K02649]
PIK3R3 (118982454): phosphatidylinositol 3-kinase regulatory subunit gamma isoform X1 [K02649]
PIK3R1 (118998595): phosphatidylinositol 3-kinase regulatory subunit alpha isoform X1 [K02649]
PRKCA (119003729): protein kinase C alpha type [K02677; EC 2.7.11.13]
HRAS (118982230): GTPase HRas isoform X1 [K02833]
FZD10 (118990997): frizzled-10 [K02842]
FZD9 (118992806): frizzled-9 [K02842]
RPS6 (118998004): small subunit ribosomal protein S6e [K02991]
SOS2 (118992372): son of sevenless homolog 2 [K03099]
SOS1 (119001478): son of sevenless homolog 1 isoform X1 [K03099]
TNF (118987585): tumor necrosis factor isoform X1 [K03156]
WNT1 (118976390): proto-oncogene Wnt-1 [K03209]
118996643: translation initiation factor 4B [K03258]
DROSHA (118998745): ribonuclease 3 isoform X1 [K03685; EC 3.1.26.3]
PRKACA (118984085): cAMP-dependent protein kinase catalytic subunit alpha [K04345; EC 2.7.11.11]
PRKACB (118997372): cAMP-dependent protein kinase catalytic subunit beta isoform X1 [K04345; EC 2.7.11.11]
EGFR (118983507): epidermal growth factor receptor isoform X1 [K04361; EC 2.7.10.1]
FGFR1 (118993177): fibroblast growth factor receptor 1 isoform X1 [K04362; EC 2.7.10.1]
GRB2 (119000762): growth factor receptor-bound protein 2 [K04364]
BRAF (118989073): serine/threonine-protein kinase B-raf isoform X1 [K04365; EC 2.7.11.1]
RAF1 (118990300): RAF proto-oncogene serine/threonine-protein kinase [K04366; EC 2.7.11.1]
MAP2K1 (118992336): dual specificity mitogen-activated protein kinase kinase 1 [K04368; EC 2.7.12.2]
MAP2K2 (118984505): dual specificity mitogen-activated protein kinase kinase 2 isoform X1 [K04369; EC 2.7.12.2]
MAPK3 (119000423): mitogen-activated protein kinase 3 [K04371; EC 2.7.11.24]
MAPK1 (119001903): mitogen-activated protein kinase 1 [K04371; EC 2.7.11.24]
ELK1 (118998304): ETS domain-containing protein Elk-1 [K04375]
MYC (118988677): myc proto-oncogene protein isoform X1 [K04377]
FASLG (118979183): tumor necrosis factor ligand superfamily member 6 [K04389]
FAS (118987956): tumor necrosis factor receptor superfamily member 6 isoform X1 [K04390]
RAC1 (118995001): ras-related C3 botulinum toxin substrate 1 isoform X1 [K04392]
CDC42 (118977719): cell division control protein 42 homolog isoform X1 [K04393]
MAPK12 (118988883): mitogen-activated protein kinase 12 [K04441; EC 2.7.11.24]
MAPK11 (118988898): mitogen-activated protein kinase 11 isoform X1 [K04441; EC 2.7.11.24]
MAPK13 (118998971): mitogen-activated protein kinase 13 [K04441; EC 2.7.11.24]
MAPK14 (118998973): mitogen-activated protein kinase 14 isoform X1 [K04441; EC 2.7.11.24]
TP53 (118974748): cellular tumor antigen p53 [K04451]
AKT2 (118988089): RAC-beta serine/threonine-protein kinase [K04456; EC 2.7.11.1]
AKT1 (118988441): RAC-alpha serine/threonine-protein kinase [K04456; EC 2.7.11.1]
AKT3 (119003271): RAC-gamma serine/threonine-protein kinase [K04456; EC 2.7.11.1]
SMAD2 (118978461): mothers against decapentaplegic homolog 2 [K04500]
CCND1 (118998396): G1/S-specific cyclin-D1 [K04503]
RHOA (118989480): transforming protein RhoA [K04513]
ROCK1 (118976915): rho-associated protein kinase 1 isoform X1 [K04514; EC 2.7.11.39]
CAMK2D (118980016): calcium/calmodulin-dependent protein kinase type II subunit delta isoform X1 [K04515; EC 2.7.11.17]
CAMK2B (118983461): calcium/calmodulin-dependent protein kinase type II subunit beta isoform X1 [K04515; EC 2.7.11.17]
CAMK2A (118986155): calcium/calmodulin-dependent protein kinase type II subunit alpha isoform X1 [K04515; EC 2.7.11.17]
CAMK2G (118993496): calcium/calmodulin-dependent protein kinase type II subunit gamma isoform X1 [K04515; EC 2.7.11.17]
DCN (118999925): decorin [K04660]
RPS6KB2 (118991818): ribosomal protein S6 kinase beta-2 [K04688; EC 2.7.11.1]
RPS6KB1 (119003484): ribosomal protein S6 kinase beta-1 isoform X1 [K04688; EC 2.7.11.1]
STAT3 (118978208): signal transducer and activator of transcription 3 isoform X1 [K04692]
CBL (119001927): E3 ubiquitin-protein ligase CBL isoform X1 [K04707; EC 2.3.2.27]
ITPR1 (118989408): inositol 1,4,5-trisphosphate receptor type 1 isoform X1 [K04958]
ITPR2 (118978442): inositol 1,4,5-trisphosphate receptor type 2 isoform X1 [K04959]
ITPR3 (118991502): inositol 1,4,5-trisphosphate receptor type 3 [K04960]
ERBB2 (118978214): receptor tyrosine-protein kinase erbB-2 isoform X1 [K05083; EC 2.7.10.1]
ERBB3 (118976014): receptor tyrosine-protein kinase erbB-3 [K05084; EC 2.7.10.1]
ERBB4 (118984230): receptor tyrosine-protein kinase erbB-4 isoform X1 [K05085; EC 2.7.10.1]
IGF1R (118992013): insulin-like growth factor 1 receptor isoform X1 [K05087; EC 2.7.10.1]
KDR (118978574): vascular endothelial growth factor receptor 2 [K05098; EC 2.7.10.1]
IL12B (118984138): interleukin-12 subunit beta [K05425]
VEGFA (118993927): vascular endothelial growth factor A [K05448]
IGF1 (119002367): insulin-like growth factor I isoform X1 [K05459]
HGF (119000987): hepatocyte growth factor isoform X1 [K05460]
ACTB (118995015): actin, cytoplasmic 1 [K05692]
ACTG1 (119002891): actin, cytoplasmic 2 [K05692]
PTPN6 (119002403): tyrosine-protein phosphatase non-receptor type 6 isoform X1 [K05697; EC 3.1.3.48]
SRC (118985454): proto-oncogene tyrosine-protein kinase Src isoform X1 [K05704; EC 2.7.10.2]
ITGB1 (118991564): integrin beta-1 [K05719]
PTK2 (118988708): focal adhesion kinase 1 isoform X1 [K05725; EC 2.7.10.2]
VAV2 (118980066): guanine nucleotide exchange factor VAV2 isoform X1 [K05730]
VAV1 (118984571): proto-oncogene vav isoform X1 [K05730]
VAV3 (118990068): guanine nucleotide exchange factor VAV3 [K05730]
TIAM1 (118983246): T-lymphoma invasion and metastasis-inducing protein 1 isoform X1 [K05731]
SLC9A1 (118977748): sodium/hydrogen exchanger 1 [K05742]
PXN (118991171): paxillin [K05760]
RDX (118988233): radixin isoform X1 [K05762]
MSN (118986932): moesin [K05763]
PLCG2 (118983037): 1-phosphatidylinositol 4,5-bisphosphate phosphodiesterase gamma-2 isoform X1 [K05859; EC 3.1.4.11]
PLCE1 (118987999): 1-phosphatidylinositol 4,5-bisphosphate phosphodiesterase epsilon-1 isoform X1 [K05860; EC 3.1.4.11]
HCLS1 (118990762): cortactin [K06106]
CTTN (118998401): cortactin [K06106]
PTCH1 (118993710): protein patched homolog 1 isoform X1 [K06225]
SMO (118989161): smoothened homolog [K06226]
COL1A1 (118978105): collagen alpha-1(I) chain isoform X1 [K06236]
COL1A2 (118987350): collagen alpha-2(I) chain [K06236]
VTN (119003669): vitronectin [K06251]
HSPG2 (118977847): basement membrane-specific heparan sulfate proteoglycan core protein isoform X1 [K06255]
CD44 (118983169): CD44 antigen isoform X1 [K06256]
SDC1 (118979393): syndecan 1 [K06257]
PPP1CC (118991095): serine/threonine-protein phosphatase PP1-gamma catalytic subunit [K06269; EC 3.1.3.16]
PPP1CA (118991813): serine/threonine-protein phosphatase PP1-alpha catalytic subunit [K06269; EC 3.1.3.16]
PPP1CB (119001313): serine/threonine-protein phosphatase PP1-beta catalytic subunit [K06269; EC 3.1.3.16]
PPP1R12A (118984712): protein phosphatase 1 regulatory subunit 12A isoform X1 [K06270]
PDPK1 (118985111): 3-phosphoinositide-dependent protein kinase 1 [K06276; EC 2.7.11.1]
ITGA2 (118981671): integrin alpha-2 isoform X1 [K06481]
ITGAV (118985328): integrin alpha-V isoform X1 [K06487]
ITGB3 (119003549): integrin beta-3 [K06493]
CD63 (118975847): CD63 antigen [K06497]
ITGB5 (118978309): integrin beta-5 [K06588]
CDKN1A (118998962): cyclin-dependent kinase inhibitor 1 [K06625]
MDM2 (118989366): E3 ubiquitin-protein ligase Mdm2 isoform X1 [K06643; EC 2.3.2.27]
MTOR (118986352): serine/threonine-protein kinase mTOR [K07203; EC 2.7.11.1]
PTPN11 (118991117): tyrosine-protein phosphatase non-receptor type 11 isoform X1 [K07293; EC 3.1.3.48]
ARHGEF12 (118974946): rho guanine nucleotide exchange factor 12 isoform X1 [K07532]
KRAS (118978497): GTPase KRas isoform X1 [K07827]
NRAS (118981977): GTPase NRas [K07828]
RRAS2 (118989732): ras-related protein R-Ras2 [K07830]
MRAS (118997527): ras-related protein M-Ras [K07831]
HPSE (118979540): heparanase [K07964; EC 3.2.1.166]
HPSE2 (118990312): heparanase 2 [K07965; EC 3.2.1.-]
EZR (118994417): ezrin [K08007]
GPC1 (119003059): glypican 1 [K08107]
GPC3 (118986992): glypican 3 [K08109]
LUM (118999924): lumican [K08122]
HIF1A (118976966): hypoxia-inducible factor 1-alpha [K08268]
HBEGF (118997917): heparin-binding EGF-like growth factor [K08523]
ESR1 (118990270): estrogen receptor [K08550]
ARAF (118998301): serine/threonine-protein kinase A-Raf isoform X1 [K08845; EC 2.7.11.1]
TWIST1 (118993774): twist [K09069]
TWIST2 (119003058): twist [K09069]
TFAP4 (118975809): transcription factor AP-4 [K09108]
ANK2 (118975476): ankyrin-2 [K09255]
ANK3 (118998506): ankyrin-3 [K09259]
HOXD10 (118985676): homrobox protein Hox-D10 [K09295]
HSPB2 (119000527): heat shock protein beta-2 [K09543]
GAB1 (118995432): GRB2-associated-binding protein 1 isoform X1 [K09593]
TLR2 (118995387): toll-like receptor 2 isoform X1 [K10159]
TLR4 (118995970): toll-like receptor 4 [K10160]
NANOG (119002370): homeobox protein Nanog [K10164]
ANK1 (118993202): ankyrin-1 [K10380]
SHH (118989379): sonic hedgehog protein [K11988]
IHH (118975389): indian hedgehog [K11989]
PPP1R12B (119003932): protein phosphatase 1 regulatory subunit 12B isoform X1 [K12329]
ARHGEF1 (119000475): rho guanine nucleotide exchange factor 1 isoform X1 [K12330]
FRS2 (118989357): fibroblast growth factor receptor substrate 2 [K12461]
DDX5 (119003702): probable ATP-dependent RNA helicase DDX5 [K12823; EC 5.6.2.7]
CAV3 (118993362): caveolin 3 [K12959]
TGFB1 (118982068): transforming growth factor beta-1 proprotein [K13375]
TGFB2 (119003169): transforming growth factor beta-2 proprotein isoform X1 [K13376]
IGF2 (118988333): insulin-like growth factor II isoform X1 [K13769]
SDC4 (118985525): syndecan 4 [K16338]
IQGAP1 (118991938): ras GTPase-activating-like protein IQGAP1 isoform X1 [K16848]
THBS1 (118993608): thrombospondin-1 [K16857]
PDCD4 (118999422): programmed cell death protein 4 [K16865]
TIMP3 (119002493): metalloproteinase inhibitor 3 [K16866]
NUDT16L1 (118975748): NUDT16-like protein 1 [K16867]
ROCK2 (118988767): rho-associated protein kinase 2 isoform X1 [K17388; EC 2.7.11.39]
PPP1R12C (118981343): protein phosphatase 1 regulatory subunit 12C isoform X1 [K17457]
FGF2 (118995576): LOW QUALITY PROTEIN: fibroblast growth factor 2 [K18497]
PRKCB (119004000): protein kinase C beta type isoform X1 [K19662; EC 2.7.11.13]
PRKCG (118986634): protein kinase C gamma type isoform X1 [K19663; EC 2.7.11.13]
